Alanine and Aspartate Metabolism in Pontibacter lucknowensis DM9
Subsystem of EMBL GEMs Pontibacter lucknowensis DM9, a genome-scale metabolic model of Pontibacter lucknowensis DM9. It holds 9 reactions and 12 genes.
The model file names no subsystems; reactions are grouped by the subsystem or pathway that their identifiers have in BiGG, VMH, KEGG or MetaCyc, so a group may be only a fragment of its pathway.

- L-Alanine <=> D-Alanine in the cytosol. Alanine racemase (EC 5.1.1.1), encoded by WP_076421834.1 or WP_076423261.1.
- D-Alanine + FAD + H2O => FADH2 + Ammonium + Pyruvate in the cytosol. D-Amino acid dehydrogenase (EC 1.4.99.1), encoded by WP_076422029.1.
- 2-Oxoglutarate + L-Alanine <=> L-Glutamate + Pyruvate in the cytosol. L-alanine transaminase (EC 2.6.1.2), encoded by WP_007653681.1.
- 2-Oxoglutarate + L-Aspartate <=> L-Glutamate + Oxaloacetate in the cytosol. Aspartate transaminase (EC 2.6.1.1), encoded by WP_007652784.1 or WP_076421968.1 or WP_076422264.1.
- L-Asparagine + H2O => L-Aspartate + Ammonium in the periplasm. L-asparaginase (EC 3.5.1.38), encoded by WP_007658881.1.
- L-Asparagine + H2O => L-Aspartate + Ammonium in the cytosol. L-asparaginase (EC 3.5.1.38), encoded by WP_007658881.1 or WP_076421849.1.
- L-Aspartate + ATP + L-Glutamine + H2O => AMP + L-Asparagine + L-Glutamate + H+ + Diphosphate in the cytosol. Asparagine synthase (glutamine-hydrolysing) (EC 6.3.5.4), encoded by WP_083674254.1.
- L-Aspartate + H2O + O2 => Hydrogen peroxide + Ammonium + Oxaloacetate in the cytosol. L-aspartate oxidase (EC 1.4.3.2), encoded by WP_076423177.1.
- L-Aspartate => Fumarate + Ammonium in the cytosol. L-aspartase (EC 4.3.1.1), encoded by WP_007655520.1.

Genes: WP_076421834.1, WP_076423261.1, WP_007653681.1, WP_007658881.1, WP_076421849.1, WP_083674254.1, WP_076423177.1, WP_007655520.1, WP_007652784.1, WP_076421968.1, WP_076422264.1, WP_076422029.1